Pathway: Arginine biosynthesis - Amycolatopsis keratiniphila
KEGG pathway aoi00220
Organism: Amycolatopsis keratiniphila (Prokaryotes > Bacteria > Actinomycetota > Amycolatopsis)
Genes are placed on KEGG's reference pathway by orthology. The organism may not use every step.
Class: Metabolism > Amino acid metabolism

Ornithine-ammonia cycle (module M00978, complete in this genome)
1. Ammonia => L-Glutamine. ATP + L-Glutamate + Ammonia <=> ADP + Orthophosphate + L-Glutamine (R00253, EC 6.3.1.2). Catalysed by glutamine synthetase: glnA (AORI_4734), glnA (AORI_6067), glnA (AORI_5631), glnA (AORI_1217), glnA (AORI_1225).
2. L-Glutamine => Carbamoyl phosphate. 2 ATP + L-Glutamine + HCO3- + H2O <=> 2 ADP + Orthophosphate + L-Glutamate + Carbamoyl phosphate (R00575, EC 6.3.5.5). Catalysed by carbamoyl-phosphate synthase large subunit: carB (AORI_2745); carbamoyl-phosphate synthase small subunit: carA (AORI_2744).
3. Carbamoyl phosphate => L-Citrulline. Carbamoyl phosphate + L-Ornithine <=> Orthophosphate + L-Citrulline (R01398, EC 2.1.3.3). Catalysed by ornithine carbamoyltransferase: argF (AORI_4008), argF (AORI_5055).
4. L-Citrulline => N-(L-Arginino)succinate. ATP + L-Citrulline + L-Aspartate <=> AMP + Diphosphate + N-(L-Arginino)succinate (R01954, EC 6.3.4.5). Catalysed by argininosuccinate synthase: argG (AORI_2154).
5. N-(L-Arginino)succinate => L-Arginine. N-(L-Arginino)succinate <=> Fumarate + L-Arginine (R01086, EC 4.3.2.1). Catalysed by argininosuccinate lyase: argH (AORI_5324), argH (AORI_5052).
6. L-Arginine => CO2 + Ammonia. L-Arginine + 2 H2O <=> L-Ornithine + CO2 + 2 Ammonia (R13308, EC 3.5.3.27). Catalysed by arginine dihydrolase: AORI_0550, AORI_3165.

Ornithine biosynthesis, glutamate => ornithine (module M00028, complete in this genome)
1. L-Glutamate => N-Acetyl-L-glutamate. Acetyl-CoA + L-Glutamate <=> CoA + N-Acetyl-L-glutamate (R00259, EC 2.3.1.1). Catalysed by amino-acid N-acetyltransferase: argA (AORI_2263); glutamate N-acetyltransferase / amino-acid N-acetyltransferase: argJ (AORI_5058); N-acetylglutamate synthase: AORI_1011.
2. N-Acetyl-L-glutamate => N-Acetyl-L-glutamate 5-phosphate. ATP + N-Acetyl-L-glutamate <=> ADP + N-Acetyl-L-glutamate 5-phosphate (R02649, EC 2.7.2.8). Catalysed by acetylglutamate kinase: argB (AORI_5057).
3. N-Acetyl-L-glutamate 5-phosphate => N-Acetyl-L-glutamate 5-semialdehyde. N-Acetyl-L-glutamate 5-semialdehyde + Orthophosphate + NADP+ <=> N-Acetyl-L-glutamate 5-phosphate + NADPH + H+ (R03443, EC 1.2.1.38). Catalysed by N-acetyl-gamma-glutamyl-phosphate reductase: argC (AORI_5059).
4. N-Acetyl-L-glutamate 5-semialdehyde => N-Acetylornithine. N-Acetylornithine + 2-Oxoglutarate <=> N-Acetyl-L-glutamate 5-semialdehyde + L-Glutamate (R02283, EC 2.6.1.11). Catalysed by acetylornithine/N-succinyldiaminopimelate aminotransferase: argD (AORI_5056).
5. N-Acetylornithine <=> L-Ornithine. N-Acetylornithine + L-Glutamate <=> L-Ornithine + N-Acetyl-L-glutamate (R02282, EC 2.3.1.35). Catalysed by glutamate N-acetyltransferase / amino-acid N-acetyltransferase: argJ.

Further reactions
* L-Arginine => L-Ornithine + Urea. L-Arginine + H2O <=> L-Ornithine + Urea (R00551, EC 3.5.3.1). Catalysed by arginase: rocF (AORI_1727), rocF (AORI_6108).
* L-Glutamate <=> Ammonia. L-Glutamate + NAD+ + H2O <=> 2-Oxoglutarate + Ammonia + NADH + H+ (R00243, EC 1.4.1.2, 1.4.1.3). Catalysed by glutamate dehydrogenase (NAD(P)+): AORI_3750; glutamate dehydrogenase: AORI_1911.
* L-Glutamate <=> Ammonia. L-Glutamate + NADP+ + H2O <=> 2-Oxoglutarate + Ammonia + NADPH + H+ (R00248, EC 1.4.1.3). Catalysed by glutamate dehydrogenase (NAD(P)+): AORI_3750.
* L-Arginine <=> L-Citrulline. L-Arginine + H2O <=> L-Citrulline + Ammonia (R00552, EC 3.5.3.6). Catalysed by arginine deiminase: arcA (AORI_0147).
* L-Arginine <=> L-Citrulline. 2 L-Arginine + 3 Reduced flavodoxin + 4 Oxygen <=> 2 L-Citrulline + 2 Nitric oxide + 3 Oxidized flavodoxin + 4 H2O (R11711, EC 1.14.14.47). Catalysed by nitric-oxide synthase, bacterial: nos (AORI_5274).
* L-Glutamine => Ammonia. L-Glutamine + H2O <=> L-Glutamate + Ammonia (R00256, EC 3.5.1.2, 6.3.5.5). Catalysed by glutaminase: glsA (AORI_5196); carbamoyl-phosphate synthase large subunit: carB; carbamoyl-phosphate synthase small subunit: carA; phosphoribosylformylglycinamidine synthase subunit PurQ / glutaminase: purL (AORI_7792).
* Urea <=> Urea-1-carboxylate. ATP + Urea + HCO3- <=> ADP + Orthophosphate + Urea-1-carboxylate (R00774, EC 6.3.4.6). Catalysed by urea/guanidine carboxylase: AORI_2622.
* Urea-1-carboxylate => CO2. Urea-1-carboxylate + H2O <=> 2 CO2 + 2 Ammonia (R00005, EC 3.5.1.54). Catalysed by allophanate hydrolase: AORI_2272, AORI_2621.
* Urea => Ammonia + HCO3-. Urea + 2 H2O <=> HCO3- + 2 Ammonia (R13420, EC 3.5.1.5). Catalysed by urease subunit alpha: ureC (AORI_7230); urease subunit beta: ureB (AORI_7231); urease subunit gamma: ureA (AORI_7232).
* 2-Oxoglutarate => L-Glutamate. L-Aspartate + 2-Oxoglutarate <=> Oxaloacetate + L-Glutamate (R00355, EC 2.6.1.1). Catalysed by aspartate aminotransferase: aspB (AORI_1893), aspB (AORI_0617).

Modules complete in this genome
* Ornithine biosynthesis, glutamate => ornithine (M00028)
* Arginine biosynthesis, ornithine => arginine (M00844)
* Ornithine-ammonia cycle (M00978)
